Organism: Pedobacter miscanthi. Proteins placed by automatic annotation (unreviewed entries).

Member: 3-hydroxyacyl-CoA dehydrogenase (EC 1.1.1.35). Genes: DRW42_05195 (A0A366L954)
  a (3S)-3-hydroxyacyl-CoA + NAD(+) = a 3-oxoacyl-CoA + NADH + H(+) [RHEA:22432]

Pathway: fatty acid beta-oxidation (lipid metabolism) in Pedobacter miscanthi.
